Organism: Adhaeribacter aerolatus. Proteins placed by automatic annotation (unreviewed entries).

Other members. Genes: glgB_2 (AAE02nite_35890, A0A512B1T4)

Pathway: glycogen biosynthesis (glycan biosynthesis) in Adhaeribacter aerolatus.
